Arginine and proline metabolism - Oleiharenicola sp. Vm1
KEGG pathway olv00330
Organism: Oleiharenicola sp. Vm1 (Prokaryotes > Bacteria > Verrucomicrobiota > Oleiharenicola)
Derived from the reference map by orthology, which does not show that the pathway is active here.
Only part of this genome's gene assignments is listed here.
Class: Metabolism > Amino acid metabolism

[Proline biosynthesis, glutamate => proline (module M00015, partly present)]
Step 1: L-Glutamate => L-Glutamyl 5-phosphate. ATP + L-Glutamate <=> ADP + L-Glutamyl 5-phosphate (R00239, EC 2.7.2.11). Catalysed by glutamate 5-kinase: proB (ACMYLB_17555).
Step 2: L-Glutamyl 5-phosphate => L-Glutamate 5-semialdehyde. Reaction R03313.
Step 3: L-Glutamate 5-semialdehyde <=> (S)-1-Pyrroline-5-carboxylate. L-Glutamate 5-semialdehyde <=> (S)-1-Pyrroline-5-carboxylate + H2O (R03314). Non-enzymatic.
Step 4: (S)-1-Pyrroline-5-carboxylate <=> L-Proline. L-Proline + NADP+ <=> (S)-1-Pyrroline-5-carboxylate + NADPH + H+ (R01251, EC 1.5.1.2). Catalysed by pyrroline-5-carboxylate reductase: proC (ACMYLB_17330).

[Further reactions]
L-Arginine => Agmatine. L-Arginine <=> Agmatine + CO2 (R00566, EC 4.1.1.19). Catalysed by arginine decarboxylase: speA (ACMYLB_14550).
(S)-1-Pyrroline-5-carboxylate <=> L-Proline. L-Proline + NAD+ <=> (S)-1-Pyrroline-5-carboxylate + NADH + H+ (R01248, EC 1.5.1.2). Catalysed by pyrroline-5-carboxylate reductase: proC.
L-1-Pyrroline-3-hydroxy-5-carboxylate => Hydroxyproline. Hydroxyproline + NAD+ <=> L-1-Pyrroline-3-hydroxy-5-carboxylate + NADH + H+ (R03291, EC 1.5.1.2). Catalysed by pyrroline-5-carboxylate reductase: proC.
L-1-Pyrroline-3-hydroxy-5-carboxylate => Hydroxyproline. Hydroxyproline + NADP+ <=> L-1-Pyrroline-3-hydroxy-5-carboxylate + NADPH + H+ (R03293, EC 1.5.1.2). Catalysed by pyrroline-5-carboxylate reductase: proC.
